Organism: Arabidopsis thaliana
Source: MapMan bin assignment (Mercator4 X4, Ensembl Plants 39)

Genes assigned to this bin (1):
- JAC1 (J-domain protein required for chloroplast accumulation response 1)

MapMan bin: Cytoskeleton > cp-actin-dependent plastid movement > JAC1 cp-actin filament reorganisation factor
Identifier: 20.5.7
Parent bin: Cytoskeleton > cp-actin-dependent plastid movement
